Acarbose and validamycin biosynthesis - Cyanobium sp. NIES-981
KEGG pathway cyi00525
Organism: Cyanobium sp. NIES-981 (Prokaryotes > Bacteria > Cyanobacteriota > Cyanobium)
Derived from the reference map by orthology, which does not show that the pathway is active here.
Class: Metabolism > Biosynthesis of other secondary metabolites

Reactions:
* D-Glucose 1-phosphate => dTDP-glucose. dTTP + D-Glucose 1-phosphate <=> Diphosphate + dTDP-glucose (R02328, EC 2.7.7.24). Catalysed by glucose-1-phosphate thymidylyltransferase: rmlA (CBM981_2338).
* dTDP-glucose => dTDP-4-oxo-6-deoxy-D-glucose. dTDP-glucose <=> dTDP-4-oxo-6-deoxy-D-glucose + H2O (R06513, EC 4.2.1.46). Catalysed by dTDP-glucose 4,6-dehydratase: rffG (CBM981_2333).
